External stimuli response > symbiont > arbuscule branching
Carpinus fangiana, MapMan bin assignment (PLAZA 5.0)

Identifier: 26.10.2
Parent bin: External stimuli response > symbiont
Child terms with annotated genes: External stimuli response > symbiont > arbuscule branching > GRAS transcription factor (RAM1) (1); External stimuli response > symbiont > arbuscule branching > RAM1-dependent transcription factor (WRI5) (1); External stimuli response > symbiont > arbuscule branching > transcription factor (RAD1) (3)

External stimuli response > symbiont > arbuscule branching > GRAS transcription factor (RAM1) (1):
- Cfa007201

External stimuli response > symbiont > arbuscule branching > RAM1-dependent transcription factor (WRI5) (1):
- Cfa009025

External stimuli response > symbiont > arbuscule branching > transcription factor (RAD1) (3):
- Cfa018887
- Cfa019406
- Cfa007201
